Cell cycle organisation > DNA replication > elongation > single-stranded-DNA binding RPA complex > component RPA1
Actinidia chinensis, MapMan bin assignment (PLAZA 5.0)

Identifier: 13.2.3.5.1
Parent bin: Cell cycle organisation > DNA replication > elongation > single-stranded-DNA binding RPA complex

Genes assigned to this bin (5):
- Actinidia04822
- Actinidia39675
- Actinidia32773
- Actinidia16130
- Actinidia01266
